Phosphatidylethanolamine biosynthesis in Caryophanon tenue

Class: Phospholipid metabolism. Proteins placed by automatic annotation (unreviewed entries).

Other members. Genes: A6M13_01240 (A0A1C0YN48)
